Organism: Capsella grandiflora
Source: PlantRegMap
Method: promoter motif matches that lie in conserved elements or pass the FunTFBS conservation filter

Targets with a functional binding site (FunTFBS) (17):
Cagra.0993s0101, Cagra.1671s0063, Cagra.2515s0059, Cagra.3501s0064, Cagra.2516s0024, Cagra.0691s0007, Cagra.0605s0028, Cagra.0925s0074, Cagra.1504s0033, Cagra.3166s0037, Cagra.3628s0007, Cagra.1365s0088, Cagra.0946s0035, Cagra.9162s0003, Cagra.0894s0014, Cagra.1822s0012, Cagra.12778s0001

Targets with a motif in a conserved element (107):
Cagra.1372s0034, Cagra.4003s0036, Cagra.0846s0014, Cagra.1618s0015, Cagra.2552s0026, Cagra.0202s0045, Cagra.2181s0006, Cagra.1658s0012, Cagra.10840s0013, Cagra.0483s0087, Cagra.0613s0013, Cagra.4003s0014, Cagra.2692s0040, Cagra.16435s0021, Cagra.0792s0004, Cagra.0316s0007, Cagra.1508s0013, Cagra.1365s0106, Cagra.5346s0001, Cagra.5862s0018, Cagra.0566s0006, Cagra.0562s0044, Cagra.0114s0013, Cagra.11928s0001, Cagra.0926s0095,
Cagra.2098s0072, Cagra.2675s0011, Cagra.0334s0005, Cagra.1427s0002, Cagra.0701s0007, Cagra.3823s0021, Cagra.6296s0002, Cagra.0380s0049, Cagra.1225s0116, Cagra.2179s0054, Cagra.1398s0008, Cagra.2692s0016, Cagra.8632s0007, Cagra.3812s0005, Cagra.2991s0004, Cagra.0352s0011, Cagra.2629s0006, Cagra.2350s0065, Cagra.2374s0043, Cagra.1655s0042, Cagra.0096s0061, Cagra.0605s0019, Cagra.2098s0073, Cagra.4205s0012, Cagra.0534s0004,
Cagra.0096s0010, Cagra.2662s0009, Cagra.0993s0083, Cagra.1365s0083, Cagra.3364s0003, Cagra.1390s0004, Cagra.0686s0006, Cagra.3802s0007, Cagra.5742s0004, Cagra.0004s0001, Cagra.0812s0019, Cagra.1195s0015, Cagra.0897s0083, Cagra.3474s0001, Cagra.2374s0013, Cagra.1757s0020, Cagra.3542s0015, Cagra.0007s0086, Cagra.0998s0015, Cagra.1561s0005, Cagra.1036s0068, Cagra.0897s0036, Cagra.1636s0006, Cagra.0839s0009, Cagra.7354s0008,
Cagra.2961s0009, Cagra.4396s0008, Cagra.3807s0002, Cagra.0110s0005, Cagra.2350s0049, Cagra.1249s0007, Cagra.0026s0038, Cagra.0891s0030, Cagra.1681s0063, Cagra.6160s0015, Cagra.9281s0001, Cagra.2117s0034, Cagra.1995s0004, Cagra.1725s0022, Cagra.0133s0029, Cagra.4395s0092, Cagra.0736s0015, Cagra.2238s0074, Cagra.8986s0008, Cagra.0068s0013, Cagra.1561s0026, Cagra.1398s0007, Cagra.1671s0164, Cagra.2104s0019, Cagra.0334s0006,
Cagra.10726s0017, Cagra.0448s0023, Cagra.2238s0083, Cagra.6952s0002, Cagra.0925s0032, Cagra.0239s0021, Cagra.3696s0010

Regulon: Cagra.0050s0024 targets
